KDO(2)-lipid A biosynthesis in Simiduia agarivorans SA1 = DSM 21679

Class: Glycolipid biosynthesis. Proteins placed by automatic annotation (unreviewed entries).

Sub-pathway: KDO(2)-lipid A from CMP-3-deoxy-D-manno-octulosonate and lipid IV(A)
Step 3 of 4: Kdo2-lipid IVA acyltransferase (EC 2.3.1.241). Genes: lpxL (M5M_05255, K4KGY5)
  an alpha-Kdo-(2->4)-alpha-Kdo-(2->6)-lipid IVA + a fatty acyl-[ACP] = an alpha-Kdo-(2->4)-alpha-Kdo-(2->6)-(acyl)-lipid IVA + holo-[ACP] [RHEA:69396]

Not placed at a step:
Other members. Genes: acpP (M5M_03650, K4KFT3)
